1,3-β-D-glucan biosynthesis

Organism: Calotropis gigantea
Source: CgiganteaCyc enzyme list, placed on PMN pathways by enzyme name (computationally predicted pathway/genome database)

Identifier: PWY-6773
Synonyms: callose biosynthesis
Pathway class: Polysaccharide Biosynthesis
Evidence in the reference record: computational

Summary (from the reference record of this pathway):
Cell walls of higher plants contain callose, which is a linear homopolysaccharide made up a 1,3-β-D-glucan with β-1,6 branches. Callose plays an important role in many processes associated with plant development and in response to environmental stimuli in the form of abiotic and biotic stresses. Callose is also a transitory component of cell plate involved in the formation of new walls during cell division. It is a structural component of plasmodesmatal canals, and is also found in developing cell walls of fibre cells and cotton seed hairs [PMID 19410266]. The source for the sugar units for callose biosynthesis is UDP-D-glucose, and the main enzyme in callose biosynthesis is callose synthase. The molecular mechanism underlying callose biosynthesis is still poorly understood. Molecular studies have revealed a set of genes in Arabidopsis genome that catalyze and degrade callose [PMID 19286936]. 12 glucan synthase like (GSL) genes appear to be involved in male gametogenesis in Arabidopsis [PMID 18315544]. Two genes, GSL1 and GSL5, are also known to play a role in pollen development and fertility [PMID 16021399]. Callose is degraded by β-1,3-glucanases [PMID 11785931]. See [PMID 19816126] for a review.

Steps:
1. UDP-α-D-glucose + a 1,3-β-D-glucan => a 1,3-β-D-glucan + UDP (EC 2.4.1.34; 13-BETA-GLUCAN-SYNTHASE-RXN)
   enzyme: callose synthase, encoded by CAL_G009095, CAL_G004354, CAL_G004356, CAL_G013548, CAL_G017342, CAL_G018119, CAL_G014477, CAL_G017994, CAL_G003548, CAL_G009096, CAL_G002402

Genes (11): CAL_G009095, CAL_G004354, CAL_G004356, CAL_G013548, CAL_G017342, CAL_G018119, CAL_G014477, CAL_G017994, CAL_G003548, CAL_G009096, CAL_G002402
